Guanine degradation in Pukyongiella litopenaei

Class: Purine metabolism. Proteins placed by automatic annotation (unreviewed entries).

Sub-pathway: xanthine from guanine
Step 1 of 1: guanine deaminase (EC 3.5.4.3). Genes: guaD (C6Y53_01615, A0A2S0MKX0)
  guanine + H2O + H(+) = xanthine + NH4(+) [RHEA:14665]
